Pathway: Histidine metabolism - Shewanella violacea
KEGG pathway svo00340
Organism: Shewanella violacea (Prokaryotes > Bacteria > other Gammaproteobacteria > Shewanella)
Derived from the reference map by orthology, which does not show that the pathway is active here.
Class: Metabolism > Amino acid metabolism

[Histidine biosynthesis, PRPP => histidine (module M00026, complete in this genome)]
Step 1: 5-Phospho-alpha-D-ribose 1-diphosphate <=> 1-(5-Phospho-D-ribosyl)-ATP. 1-(5-Phospho-D-ribosyl)-ATP + Diphosphate <=> ATP + 5-Phospho-alpha-D-ribose 1-diphosphate (R01071, EC 2.4.2.17). Catalysed by ATP phosphoribosyltransferase: hisG (SVI_2488).
Step 2: 1-(5-Phospho-D-ribosyl)-ATP => Phosphoribosyl-AMP. 1-(5-Phospho-D-ribosyl)-ATP + H2O <=> Phosphoribosyl-AMP + Diphosphate (R04035, EC 3.6.1.31). Catalysed by phosphoribosyl-AMP cyclohydrolase / phosphoribosyl-ATP pyrophosphohydrolase: hisI (SVI_2495).
Step 3: Phosphoribosyl-AMP => 5-(5-Phospho-D-ribosylaminoformimino)-1-(5-phosphoribosyl)-imidazole-4-carboxamide. Phosphoribosyl-AMP + H2O <=> 5-(5-Phospho-D-ribosylaminoformimino)-1-(5-phosphoribosyl)-imidazole-4-carboxamide (R04037, EC 3.5.4.19). Catalysed by phosphoribosyl-AMP cyclohydrolase / phosphoribosyl-ATP pyrophosphohydrolase: hisI.
Step 4: 5-(5-Phospho-D-ribosylaminoformimino)-1-(5-phosphoribosyl)-imidazole-4-carboxamide <=> N-(5'-Phospho-D-1'-ribulosylformimino)-5-amino-1-(5''-phospho-D-ribosyl)-4-imidazolecarboxamide (R04640, EC 5.3.1.16). Catalysed by phosphoribosylformimino-5-aminoimidazole carboxamide ribotide isomerase: hisA (SVI_2493).
Step 5: N-(5'-Phospho-D-1'-ribulosylformimino)-5-amino-1-(5''-phospho-D-ribosyl)-4-imidazolecarboxamide => D-erythro-1-(Imidazol-4-yl)glycerol 3-phosphate. N-(5'-Phospho-D-1'-ribulosylformimino)-5-amino-1-(5''-phospho-D-ribosyl)-4-imidazolecarboxamide + L-Glutamine <=> D-erythro-1-(Imidazol-4-yl)glycerol 3-phosphate + 1-(5'-Phosphoribosyl)-5-amino-4-imidazolecarboxamide + L-Glutamate (R04558, EC 4.3.2.10). Catalysed by imidazole glycerol-phosphate synthase subunit HisF: hisF (SVI_2494); imidazole glycerol-phosphate synthase subunit HisH: hisH (SVI_2492).
Step 6: D-erythro-1-(Imidazol-4-yl)glycerol 3-phosphate => 3-(Imidazol-4-yl)-2-oxopropyl phosphate. D-erythro-1-(Imidazol-4-yl)glycerol 3-phosphate <=> 3-(Imidazol-4-yl)-2-oxopropyl phosphate + H2O (R03457, EC 4.2.1.19). Catalysed by imidazoleglycerol-phosphate dehydratase / histidinol-phosphatase: hisB (SVI_2491).
Step 7: 3-(Imidazol-4-yl)-2-oxopropyl phosphate <=> L-Histidinol phosphate. L-Histidinol phosphate + 2-Oxoglutarate <=> 3-(Imidazol-4-yl)-2-oxopropyl phosphate + L-Glutamate (R03243, EC 2.6.1.9). Catalysed by histidinol-phosphate aminotransferase: hisC (SVI_2490).
Step 8: L-Histidinol phosphate => L-Histidinol. L-Histidinol phosphate + H2O <=> L-Histidinol + Orthophosphate (R03013, EC 3.1.3.15). Catalysed by imidazoleglycerol-phosphate dehydratase / histidinol-phosphatase: hisB.
Step 9: L-Histidinol => L-Histidinal. L-Histidinol + NAD+ <=> L-Histidinal + NADH + H+ (R03012, EC 1.1.1.23). Catalysed by histidinol dehydrogenase: hisD (SVI_2489).
Step 10: L-Histidinal => L-Histidine. L-Histidinal + H2O + NAD+ <=> L-Histidine + NADH + H+ (R01163, EC 1.1.1.23). Catalysed by histidinol dehydrogenase: hisD.

[Histidine degradation, histidine => N-formiminoglutamate => glutamate (module M00045, complete in this genome)]
Step 1: L-Histidine => Urocanate. L-Histidine <=> Urocanate + Ammonia (R01168, EC 4.3.1.3). Catalysed by histidine ammonia-lyase: SVI_4098, hutH (SVI_4274).
Step 2: Urocanate => 4-Imidazolone-5-propanoate. 4-Imidazolone-5-propanoate <=> Urocanate + H2O (R02914, EC 4.2.1.49). Catalysed by urocanate hydratase: hutU (SVI_4275).
Step 3: 4-Imidazolone-5-propanoate => N-Formimino-L-glutamate. 4-Imidazolone-5-propanoate + H2O <=> N-Formimino-L-glutamate (R02288, EC 3.5.2.7). Catalysed by imidazolonepropionase: hutI (SVI_4277).
Step 4: N-Formimino-L-glutamate => N-Formyl-L-glutamate. Reaction R02286. No gene is listed for this step.
Step 5: N-Formyl-L-glutamate => L-Glutamate. Reaction R00525. No gene is listed for this step.
- Alternative to steps 4-5: N-Formimino-L-glutamate => L-Glutamate. N-Formimino-L-glutamate + H2O <=> L-Glutamate + Formamide (R02285, EC 3.5.3.8). Catalysed by formiminoglutamase: SVI_3805.

[Further reactions]
- L-Glutamate + L-Cysteine => gamma-L-Glutamyl-L-cysteine. ATP + L-Glutamate + L-Cysteine <=> ADP + Orthophosphate + gamma-L-Glutamyl-L-cysteine (R00894, EC 6.3.2.2). Catalysed by glutamate---cysteine ligase: gshA (SVI_3152).

[Modules complete in this genome]
- Histidine biosynthesis, PRPP => histidine (M00026)
- Histidine degradation, histidine => N-formiminoglutamate => glutamate (M00045)
